Type III secretion system in Sinorhizobium meliloti 1021

Genome GCF_000006965.1 (Alphaproteobacteria); 3 of 37 orthologous groups present.

- MltE, Lytic murein transglycosylase or regulatory protein (may contain LysM/invasin domain), includes type III secretion system proteins IagB/IpgF/YsaH (COG0741): SM_RS03445 (WP_017263445.1, 183 aa), SM_RS05400 (WP_014526651.1, 680 aa), SM_RS07960 (WP_017264193.1, 337 aa), SM_RS11215 (WP_010969754.1, 179 aa), SM_RS11240 (WP_003529156.1, 333 aa)
- SctN, Flagellar biosynthesis/Type III secretion system ATPase FliI/YscN/InvC/EscN, SctN family (COG1157): SM_RS03345 (WP_010968730.1, 467 aa)
- SctQ, Flagellar biosynthesis/Type III secretion system protein FliN/YscQ/SpaO/HrcQ, SctQ family (COG1886): SM_RS03320 (WP_013844029.1, 198 aa)
Not found in this genome: FlgN (COG3418), LcrH (COG6021), LcrQ (COG6030), SctA (COG6009), SctB (COG6010), SctD (COG6011), SctE (COG5613), SctF (COG6012), SctG (COG3126), SctI (COG6013), SctJ (COG4669), SctK (COG6014), SctL (COG1317), SctO (COG6015), SctP (COG6016), SctR (COG4790), SctS (COG4794), SctT (COG4791), SctU (COG4792), SctV (COG4789), SctW (COG6017), SycN (COG6023), TyeA (COG6024), YlqH (COG2257), YopE (COG6025), YopH (COG5599), YopM (COG4886), YopP (COG6026), YopR (COG6028), YopT (COG6029), YscB (COG6020), YscE (COG6019), YscG (COG6018), YscX (COG6022)
